L-tryptophan biosynthesis in Pacificispira spongiicola

Class: Amino-acid biosynthesis. Proteins placed by automatic annotation (unreviewed entries).

Sub-pathway: L-tryptophan from chorismate
Step 1 of 5: anthranilate synthase (EC 4.1.3.27). Genes: trpE (HH303_05960, A0A7Y0DYL5)
  chorismate + L-glutamine = anthranilate + pyruvate + L-glutamate + H(+) [RHEA:21732]
Step 2 of 5: anthranilate phosphoribosyltransferase (EC 2.4.2.18). Genes: trpD (HH303_05980, A0A7Y0HDN1)
  N-(5-phospho-beta-D-ribosyl)anthranilate + diphosphate = 5-phospho-alpha-D-ribose 1-diphosphate + anthranilate [RHEA:11768]
Step 3 of 5: phosphoribosylanthranilate isomerase (EC 5.3.1.24). Genes: trpF (HH303_11885, A0A7Y0E0V2)
  N-(5-phospho-beta-D-ribosyl)anthranilate = 1-(2-carboxyphenylamino)-1-deoxy-D-ribulose 5-phosphate [RHEA:21540]
Step 4 of 5: indole-3-glycerol-phosphate synthase (EC 4.1.1.48). Genes: trpC (HH303_05985, A0A7Y0HFL7)
  1-(2-carboxyphenylamino)-1-deoxy-D-ribulose 5-phosphate + H(+) = (1S,2R)-1-C-(indol-3-yl)glycerol 3-phosphate + CO2 + H2O [RHEA:23476]
Step 5 of 5: tryptophan synthase (EC 4.2.1.20). Genes: trpB (HH303_10875, A0A7Y0E0G5), trpA (HH303_10880, A0A7Y0E0K9)
  (1S,2R)-1-C-(indol-3-yl)glycerol 3-phosphate + L-serine = D-glyceraldehyde 3-phosphate + L-tryptophan + H2O [RHEA:10532]
